CDP-diacylglycerol biosynthesis in Apophysomyces ossiformis

Class: Phospholipid metabolism. Proteins placed by automatic annotation (unreviewed entries).

Sub-pathway: CDP-diacylglycerol from sn-glycerol 3-phosphate
Step 3 of 3: phosphatidate cytidylyltransferase (EC 2.7.7.41). Genes: EC973_004654 (A0A8H7BFX2), EC973_000003 (A0A8H7BY98), EC973_003172 (A0A8H7EL85)
  a 1,2-diacyl-sn-glycero-3-phosphate + CTP + H(+) = a CDP-1,2-diacyl-sn-glycerol + diphosphate [RHEA:16229]

Not placed at a step:
Other members. Genes: TAM41_1 (EC973_000511, A0A8H7BNC6), TAM41_2 (EC973_007234, A0A8H7EPY0)
